Nitrogen metabolism in Anaerosphaera aminiphila DSM 21120
Subsystem of EMBL GEMs Anaerosphaera aminiphila DSM 21120, a genome-scale metabolic model of Anaerosphaera aminiphila DSM 21120. It holds 4 reactions and 2 genes.
The model file names no subsystems; reactions are grouped by the subsystem or pathway that their identifiers have in BiGG, VMH, KEGG or MetaCyc, so a group may be only a fragment of its pathway.

- ATP + CO2 + Ammonium <=> ADP + Carbamoyl phosphate + 2 H+ in the cytosol. Carbamate kinase (EC 2.7.2.2), encoded by WP_073182764.1.
- CO2 + 5,10-Methylenetetrahydrofolate + NADH + Ammonium => Glycine + NAD+ + 5,6,7,8-Tetrahydrofolate in the cytosol. GLYCL 2 (EC 2.1.2.10), encoded by WP_073183837.1.
- 3 Ubiquinol-8 [cytosol] + 2 H+ [periplasm] + Nitrite [periplasm] => 3 Ubiquinone-8 [cytosol] + 2 H2O [periplasm] + Ammonium [periplasm]. Nitrite Reductase (Ubiquinole-8, periplasm), no gene assigned.
- 3 Menaquinol 8 [cytosol] + 2 H+ [periplasm] + Nitrite [periplasm] => 3 Menaquinone 8 [cytosol] + 2 H2O [periplasm] + Ammonium [periplasm]. Nitrite Reductase (Menaquinole-8, periplasm), no gene assigned.